A KEGG organism pathway
Organism: Candidatus Methylopumilus turicensis (Prokaryotes > Bacteria > Betaproteobacteria > Methylopumilus)
Derived from the reference map by orthology, which does not show that the pathway is active here.

## Reaction sequence 1 (genes listed for only part of it)
1) GTP => Formamidopyrimidine nucleoside triphosphate. GTP + H2O <=> Formamidopyrimidine nucleoside triphosphate (R00428, EC 3.5.4.16). Catalysed by GTP cyclohydrolase IB: folE (BN1209_0446).
2) Formamidopyrimidine nucleoside triphosphate => 2,5-Diaminopyrimidine nucleoside triphosphate. Formamidopyrimidine nucleoside triphosphate + H2O <=> 2,5-Diaminopyrimidine nucleoside triphosphate + Formate (R05046, EC 3.5.4.16). Catalysed by GTP cyclohydrolase IB: folE.
3) 2,5-Diaminopyrimidine nucleoside triphosphate <=> 2,5-Diamino-6-(5'-triphosphoryl-3',4'-trihydroxy-2'-oxopentyl)-amino-4-oxopyrimidine (R05048, EC 3.5.4.16). Catalysed by GTP cyclohydrolase IB: folE.
4) 2,5-Diamino-6-(5'-triphosphoryl-3',4'-trihydroxy-2'-oxopentyl)-amino-4-oxopyrimidine => 7,8-Dihydroneopterin 3'-triphosphate. 7,8-Dihydroneopterin 3'-triphosphate + H2O <=> 2,5-Diamino-6-(5'-triphosphoryl-3',4'-trihydroxy-2'-oxopentyl)-amino-4-oxopyrimidine (R04639, EC 3.5.4.16). Catalysed by GTP cyclohydrolase IB: folE.
5) 7,8-Dihydroneopterin 3'-triphosphate => Dihydroneopterin phosphate. 7,8-Dihydroneopterin 3'-triphosphate + H2O <=> Dihydroneopterin phosphate + Diphosphate (R04638, EC 3.6.1.67). Catalysed by dihydroneopterin triphosphate diphosphatase: nudB (BN1209_1628).
6) Dihydroneopterin phosphate => 7,8-Dihydroneopterin. Reaction R04621. No gene is listed for this step.
7) 7,8-Dihydroneopterin => 6-(Hydroxymethyl)-7,8-dihydropterin. 7,8-Dihydroneopterin <=> Glycolaldehyde + 6-(Hydroxymethyl)-7,8-dihydropterin (R03504, EC 4.1.2.25). Catalysed by 7,8-dihydroneopterin aldolase/epimerase/oxygenase: folB (BN1209_1588).
8) 6-(Hydroxymethyl)-7,8-dihydropterin => 6-Hydroxymethyl-7,8-dihydropterin diphosphate. ATP + 6-(Hydroxymethyl)-7,8-dihydropterin <=> AMP + 6-Hydroxymethyl-7,8-dihydropterin diphosphate (R03503, EC 2.7.6.3). Catalysed by 2-amino-4-hydroxy-6-hydroxymethyldihydropteridine diphosphokinase: folK (BN1209_1370).
9) From the product of step 7: 6-(Hydroxymethyl)-7,8-dihydropterin => Dihydropteroate. 6-(Hydroxymethyl)-7,8-dihydropterin + 4-Aminobenzoate <=> Dihydropteroate + H2O (R03066, EC 2.5.1.15). Catalysed by dihydropteroate synthase: folP (BN1209_1281).
10) From the product of step 8: 6-Hydroxymethyl-7,8-dihydropterin diphosphate => Dihydropteroate. 6-Hydroxymethyl-7,8-dihydropterin diphosphate + 4-Aminobenzoate <=> Diphosphate + Dihydropteroate (R03067, EC 2.5.1.15). Catalysed by dihydropteroate synthase: folP.
11) Dihydropteroate => Dihydrofolate. ATP + Dihydropteroate + L-Glutamate <=> ADP + Orthophosphate + Dihydrofolate (R02237, EC 6.3.2.12, 6.3.2.17). Catalysed by dihydrofolate synthase / folylpolyglutamate synthase: folC (BN1209_0983).
12) Dihydrofolate <=> Tetrahydrofolate. Tetrahydrofolate + NAD+ <=> Dihydrofolate + NADH + H+ (R00936, EC 1.5.1.3). Catalysed by dihydrofolate reductase: dfrA (BN1209_0577). Alternatively: Tetrahydrofolate + NADP+ <=> Dihydrofolate + NADPH + H+ (R00939, EC 1.5.1.3). Catalysed by dihydrofolate reductase: dfrA.

## Reaction sequence 2
1) GTP => Formamidopyrimidine nucleoside triphosphate. Reaction R00428 (folE), as in step 1 of reaction sequence 1.
2) Formamidopyrimidine nucleoside triphosphate => 2,5-Diaminopyrimidine nucleoside triphosphate. Reaction R05046 (folE), as in step 2 of reaction sequence 1.
3) 2,5-Diaminopyrimidine nucleoside triphosphate => 2,5-Diamino-6-(5'-triphosphoryl-3',4'-trihydroxy-2'-oxopentyl)-amino-4-oxopyrimidine. Reaction R05048 (folE), as in step 3 of reaction sequence 1.
4) 2,5-Diamino-6-(5'-triphosphoryl-3',4'-trihydroxy-2'-oxopentyl)-amino-4-oxopyrimidine => 7,8-Dihydroneopterin 3'-triphosphate. Reaction R04639 (folE), as in step 4 of reaction sequence 1.
5) 7,8-Dihydroneopterin 3'-triphosphate => 6-Carboxy-5,6,7,8-tetrahydropterin. 7,8-Dihydroneopterin 3'-triphosphate + H2O <=> 6-Carboxy-5,6,7,8-tetrahydropterin + Acetaldehyde + Triphosphate (R09959, EC 4.1.2.50). Catalysed by 6-pyruvoyltetrahydropterin/6-carboxytetrahydropterin synthase: BN1209_1011.
6) 6-Carboxy-5,6,7,8-tetrahydropterin => 7-Carboxy-7-carbaguanine. 6-Carboxy-5,6,7,8-tetrahydropterin <=> 7-Carboxy-7-carbaguanine + Ammonia (R10002, EC 4.3.99.3). Catalysed by 7-carboxy-7-deazaguanine synthase: queE (BN1209_1596).
7) 7-Carboxy-7-carbaguanine => 7-Cyano-7-carbaguanine. 2 ATP + Ammonia + 7-Carboxy-7-carbaguanine <=> 2 AMP + 2 Diphosphate + 7-Cyano-7-carbaguanine (R09978, EC 6.3.4.20). Catalysed by 7-cyano-7-deazaguanine synthase: queC (BN1209_1595).
8) 7-Cyano-7-carbaguanine => 7-Aminomethyl-7-carbaguanine. 7-Aminomethyl-7-carbaguanine + 2 NADP+ <=> 7-Cyano-7-carbaguanine + 2 NADPH + 2 H+ (R07605, EC 1.7.1.13). Catalysed by 7-cyano-7-deazaguanine reductase: queF (BN1209_0892).

## Reaction sequence 3
1) GTP => (8S)-3',8-Cyclo-7,8-dihydroguanosine 5'-triphosphate. GTP + S-Adenosyl-L-methionine + Reduced acceptor <=> (8S)-3',8-Cyclo-7,8-dihydroguanosine 5'-triphosphate + 5'-Deoxyadenosine + L-Methionine + Acceptor (R09394, EC 4.1.99.22). Catalysed by GTP 3',8-cyclase: moaA (BN1209_1558).
2) (8S)-3',8-Cyclo-7,8-dihydroguanosine 5'-triphosphate => Precursor Z. (8S)-3',8-Cyclo-7,8-dihydroguanosine 5'-triphosphate + H2O <=> Precursor Z + Diphosphate (R11372, EC 4.6.1.17). Catalysed by cyclic pyranopterin monophosphate synthase: moaC (BN1209_0149).
3) Precursor Z => Molybdopterin. Precursor Z + 2 Thiocarboxy-[sulfur-carrier protein] <=> Molybdopterin + 2 Sulfur-carrier protein (R09395, EC 2.8.1.12). Catalysed by molybdopterin synthase catalytic subunit: moaE (BN1209_0975).
4) Molybdopterin => Adenylated molybdopterin. ATP + Molybdopterin <=> Diphosphate + Adenylated molybdopterin (R09726, EC 2.7.7.75). Catalysed by molybdopterin adenylyltransferase: mogA (BN1209_1382).
5) Adenylated molybdopterin => Molybdoenzyme molybdenum cofactor. Adenylated molybdopterin + Molybdate <=> Molybdoenzyme molybdenum cofactor + AMP + H2O (R09735, EC 2.10.1.1). Catalysed by molybdopterin molybdotransferase: moeA (BN1209_1561).

## Further reactions
GTP => 2,5-Diamino-6-(5-phospho-D-ribosylamino)pyrimidin-4(3H)-one. GTP + 4 H2O <=> Formate + 2,5-Diamino-6-(5-phospho-D-ribosylamino)pyrimidin-4(3H)-one + 2 Orthophosphate (R00425, EC 3.5.4.25). Catalysed by 3,4-dihydroxy 2-butanone 4-phosphate synthase / GTP cyclohydrolase II: ribB (BN1209_0480).
7,8-Dihydroneopterin 3'-triphosphate => 6-Pyruvoyltetrahydropterin. 7,8-Dihydroneopterin 3'-triphosphate <=> 6-Pyruvoyltetrahydropterin + Triphosphate (R04286, EC 4.2.3.12). Catalysed by 6-pyruvoyltetrahydropterin/6-carboxytetrahydropterin synthase: BN1209_1011.
7,8-Dihydroneopterin => 7,8-Dihydroxanthopterin. 7,8-Dihydroneopterin + Oxygen <=> 7,8-Dihydroxanthopterin + Formate + Glycolaldehyde (R11037, EC 1.13.11.81). Catalysed by 7,8-dihydroneopterin aldolase/epimerase/oxygenase: folB.
7,8-Dihydroneopterin <=> 7,8-Dihydromonapterin (R11073, EC 5.1.99.8). Catalysed by 7,8-dihydroneopterin aldolase/epimerase/oxygenase: folB.
Dihydrofolate <=> Folate. Dihydrofolate + NAD+ <=> Folate + NADH + H+ (R02235, EC 1.5.1.3). Catalysed by dihydrofolate reductase: dfrA.
Folate => Tetrahydrofolate. Tetrahydrofolate + 2 NAD+ <=> Folate + 2 NADH + 2 H+ (R00937, EC 1.5.1.3). Catalysed by dihydrofolate reductase: dfrA.
Tetrahydrofolate <=> THF-L-glutamate. ATP + Tetrahydrofolate + L-Glutamate <=> ADP + Orthophosphate + THF-L-glutamate (R00942, EC 6.3.2.17). Catalysed by dihydrofolate synthase / folylpolyglutamate synthase: folC.
Folate => Tetrahydrofolate. Tetrahydrofolate + 2 NADP+ <=> Folate + 2 NADPH + 2 H+ (R00940, EC 1.5.1.3). Catalysed by dihydrofolate reductase: dfrA.
Dihydrofolate <=> Folate. Dihydrofolate + NADP+ <=> Folate + NADPH + H+ (R02236, EC 1.5.1.3). Catalysed by dihydrofolate reductase: dfrA.
4a-Hydroxytetrahydrobiopterin => Dihydrobiopterin. 4a-Hydroxytetrahydrobiopterin <=> Dihydrobiopterin + H2O (R04734, EC 4.2.1.96). Catalysed by 4a-hydroxytetrahydrobiopterin dehydratase: BN1209_0778.
7,8-Dihydrobiopterin => Tetrahydrobiopterin. Tetrahydrobiopterin + NADP+ <=> 7,8-Dihydrobiopterin + NADPH + H+ (R11765, EC 1.5.1.3, 1.5.1.33). Catalysed by dihydrofolate reductase: dfrA; pteridine reductase: BN1209_0181.
Molybdoenzyme molybdenum cofactor => Guanylyl molybdenum cofactor. Molybdoenzyme molybdenum cofactor + GTP <=> Guanylyl molybdenum cofactor + Diphosphate (R11581, EC 2.7.7.77). Catalysed by molybdenum cofactor guanylyltransferase: mobA (BN1209_1559).
Chorismate => 4-Amino-4-deoxychorismate. Chorismate + L-Glutamine <=> 4-Amino-4-deoxychorismate + L-Glutamate (R01716, EC 2.6.1.85). Catalysed by para-aminobenzoate synthetase component I: pabB (BN1209_0776).
4-Amino-4-deoxychorismate => 4-Aminobenzoate. 4-Amino-4-deoxychorismate <=> 4-Aminobenzoate + Pyruvate (R05553, EC 4.1.3.38). Catalysed by 4-amino-4-deoxychorismate lyase: BN1209_0878.
Biopterin => Tetrahydrobiopterin. Tetrahydrobiopterin + 2 NADP+ <=> Biopterin + 2 NADPH + 2 H+ (R01812, EC 1.5.1.33). Catalysed by pteridine reductase: BN1209_0181.
5,6,7,8-Tetrahydromethanopterin => Tetrahydrosarcinapterin. ATP + 5,6,7,8-Tetrahydromethanopterin + L-Glutamate <=> ADP + Orthophosphate + Tetrahydrosarcinapterin (R09594, EC 6.3.2.33). Catalysed by tetrahydromethanopterin:alpha-L-glutamate ligase: rimK (BN1209_0748).
7,8-Dihydromethanopterin => 5,6,7,8-Tetrahydromethanopterin. 5,6,7,8-Tetrahydromethanopterin + Acceptor <=> 7,8-Dihydromethanopterin + Reduced acceptor (R10802, EC 1.5.99.15). Catalysed by dihydromethanopterin reductase (acceptor): BN1209_0839.
5-Phospho-alpha-D-ribose 1-diphosphate + 4-Hydroxybenzoate => 4-(beta-D-Ribofuranosyl)phenol 5'-phosphate. 5-Phospho-alpha-D-ribose 1-diphosphate + 4-Hydroxybenzoate <=> 4-(beta-D-Ribofuranosyl)phenol 5'-phosphate + CO2 + Diphosphate (R11102, EC 2.4.2.54). Catalysed by beta-ribofuranosylaminobenzene 5'-phosphate synthase: BN1209_0744.
Biopterin => 7,8-Dihydrobiopterin. 7,8-Dihydrobiopterin + NADP+ <=> Biopterin + NADPH + H+ (R12644, EC 1.5.1.33). Catalysed by pteridine reductase: BN1209_0181.
THF-polyglutamate <=> THF-polyglutamate. ATP + THF-polyglutamate(n) + L-Glutamate <=> ADP + Orthophosphate + THF-polyglutamate(n+1) (R04241, EC 6.3.2.17). Catalysed by dihydrofolate synthase / folylpolyglutamate synthase: folC.

The pathway described above: Folate biosynthesis - Candidatus Methylopumilus turicensis
KEGG pathway mbac00790
Class: Metabolism > Metabolism of cofactors and vitamins

## Modules complete in this genome
Tetrahydrofolate biosynthesis, GTP => THF (M00126)
Molybdenum cofactor biosynthesis, GTP => molybdenum cofactor (M00880)
PreQ1 biosynthesis, GTP => 7-Aminomethyl-7-deazaguanine (M00988)
